Selenocompound metabolism - Cryptococcus deneoformans JEC21
KEGG pathway cne00450
Organism: Cryptococcus deneoformans JEC21 (Eukaryotes > Fungi > Basidiomycetes > Tremellomycetes)
Derived from the reference map by orthology, which does not show that the pathway is active here.
Class: Metabolism > Metabolism of other amino acids

## Reactions
* Selenate => Adenylyl selenate. ATP + Selenate <=> Diphosphate + Adenylyl selenate (R04929, EC 2.7.7.4). Catalysed by sulfate adenylyltransferase: CNI03560.
* Se-Methyl-L-selenocysteine => Methaneselenol. Se-Methyl-L-selenocysteine + H2O <=> Pyruvate + Ammonia + Methaneselenol (R09366, EC 4.4.1.1). Catalysed by cystathionine gamma-lyase: CNN01730.
* L-Selenocysteine => L-Selenocystathionine. O-Phosphorylhomoserine + L-Selenocysteine <=> L-Selenocystathionine + Orthophosphate (R04944, EC 2.5.1.48). Catalysed by cystathionine gamma-synthase: CNC01220.
* Selenohomocysteine => L-Selenomethionine. Selenohomocysteine + 5-Methyltetrahydropteroyltri-L-glutamate <=> L-Selenomethionine + Tetrahydropteroyltri-L-glutamate (R09365, EC 2.1.1.14). Catalysed by 5-methyltetrahydropteroyltriglutamate--homocysteine methyltransferase: CNK02310.
* L-Selenomethionine => Methaneselenol. L-Selenomethionine + H2O <=> Methaneselenol + Ammonia + 2-Oxobutanoate (R04770, EC 4.4.1.1). Catalysed by cystathionine gamma-lyase: CNN01730.
* L-Selenomethionine => Selenomethionyl-tRNA(Met). ATP + L-Selenomethionine + tRNA(Met) <=> AMP + Diphosphate + Selenomethionyl-tRNA(Met) (R04773, EC 6.1.1.10). Catalysed by methionyl-tRNA synthetase: CNA00060, CND04250.
* L-Selenocysteine => L-Selenocystathionine. O-Succinyl-L-homoserine + L-Selenocysteine <=> L-Selenocystathionine + Succinate (R04946, EC 2.5.1.48). Catalysed by cystathionine gamma-synthase: CNC01220.
* Selenite => Hydrogen selenide. Hydrogen selenide + 3 NADP+ + 3 H2O <=> Selenite + 3 NADPH + 5 H+ (R03596, EC 1.8.1.9). Catalysed by thioredoxin reductase (NADPH): CNF01260.
* Methylselenic acid => Methaneselenol. 2 NADPH + 2 H+ + Methylselenic acid <=> 2 NADP+ + 2 H2O + Methaneselenol (R09372, EC 1.8.1.9). Catalysed by thioredoxin reductase (NADPH): CNF01260.
